# Taurine and hypotaurine metabolism - Aquipluma nitroreducens
KEGG pathway anf00430
Organism: Aquipluma nitroreducens (Prokaryotes > Bacteria > Bacteroidota > Aquipluma)
The steps and any description are KEGG's general ones. This genome's genes are matched to them by orthology.
Class: Metabolism > Metabolism of other amino acids

Phosphate acetyltransferase-acetate kinase pathway, acetyl-CoA => acetate (module M00579, complete in this genome):
1) Acetyl-CoA <=> Acetyl phosphate. Acetyl-CoA + Orthophosphate <=> CoA + Acetyl phosphate (R00230, EC 2.3.1.8). Catalysed by phosphate acetyltransferase: AQPE_0581.
2) Acetyl phosphate <=> Acetate. ATP + Acetate <=> ADP + Acetyl phosphate (R00315, EC 2.7.2.1). Catalysed by acetate kinase: AQPE_0579.

Further reactions:
  Taurine => 5-L-Glutamyl-taurine. (5-L-Glutamyl)-peptide + Taurine <=> Peptide + 5-L-Glutamyl-taurine (R01687, EC 2.3.2.2). Catalysed by gamma-glutamyltranspeptidase / glutathione hydrolase: AQPE_0097.
  L-Alanine <=> Pyruvate. L-Alanine + NAD+ + H2O <=> Pyruvate + Ammonia + NADH + H+ (R00396, EC 1.4.1.1). Catalysed by alanine dehydrogenase: AQPE_1810, AQPE_3120.

Modules complete in this genome:
  Phosphate acetyltransferase-acetate kinase pathway, acetyl-CoA => acetate (M00579)
